RNA processing > RNA modification > tRNA methylation > TRM7-TRM732/TRM734 tRNA cytidine/guanosine-methyltransferase complex > component TRM734
Citrus clementina, MapMan bin assignment (PLAZA 5.0)

Identifier: 16.5.7.2.3
Parent bin: RNA processing > RNA modification > tRNA methylation > TRM7-TRM732/TRM734 tRNA cytidine/guanosine-methyltransferase complex

Genes assigned to this bin (1):
- LOC18048806 (uncharacterized LOC18048806)
